Protein lipoylation via exogenous pathway in Lentilactobacillus kefiri

Class: Protein modification. Proteins placed by automatic annotation (unreviewed entries).

Sub-pathway: protein N(6)-(lipoyl)lysine from lipoate
Step 1 of 2: lipoate--protein ligase (EC 6.3.1.20). Genes: lplA1 (LKE01_12650, A0A511DUD6), LKE01_17460 (A0A511DVQ6), lplA-2 (LKE01_18580, A0A511E0T4)
  L-lysyl-[lipoyl-carrier protein] + (R)-lipoate + ATP = N(6)-[(R)-lipoyl]-L-lysyl-[lipoyl-carrier protein] + AMP + diphosphate + H(+) [RHEA:49288]

Not placed at a step:
Other members. Genes: lplA (LKE01_02300, A0A511DRD7)
